C5-Branched dibasic acid metabolism - Streptomyces argyrophylli
KEGG pathway sarg00660
Organism: Streptomyces argyrophylli (Prokaryotes > Bacteria > Actinomycetota > Streptomyces)
The steps and any description are KEGG's general ones. This genome's genes are matched to them by orthology.
Class: Metabolism > Carbohydrate metabolism

Isoleucine biosynthesis, pyruvate => 2-oxobutanoate (module M00535, partly present)
1. Pyruvate => (R)-2-Methylmalate. Reaction R07399. No gene is listed for this step.
2. (R)-2-Methylmalate <=> 2-Methylmaleate. (R)-2-Methylmalate <=> 2-Methylmaleate + H2O (R03896, EC 4.2.1.35). Catalysed by 3-isopropylmalate/(R)-2-methylmalate dehydratase large subunit: leuC (HKX69_09835); 3-isopropylmalate/(R)-2-methylmalate dehydratase small subunit: leuD (HKX69_09830).
3. 2-Methylmaleate <=> D-erythro-3-Methylmalate. 2-Methylmaleate + H2O <=> D-erythro-3-Methylmalate (R03898, EC 4.2.1.35). Catalysed by 3-isopropylmalate/(R)-2-methylmalate dehydratase large subunit: leuC; 3-isopropylmalate/(R)-2-methylmalate dehydratase small subunit: leuD.
4. D-erythro-3-Methylmalate <=> 2-Oxobutanoate. 2-Oxobutanoate + CO2 + NADH + H+ <=> D-erythro-3-Methylmalate + NAD+ (R00994, EC 1.1.1.85). Catalysed by 3-isopropylmalate dehydrogenase: HKX69_10065.

Further reactions
Pyruvate => (S)-2-Acetolactate. (S)-2-Acetolactate + CO2 <=> 2 Pyruvate (R00226, EC 2.2.1.6). Catalysed by acetolactate synthase I/II/III large subunit: HKX69_10120, HKX69_21935; acetolactate synthase I/III small subunit: ilvN (HKX69_10115).
L-threo-3-Methylaspartate <=> L-Glutamate (R00262, EC 5.4.99.1). Catalysed by methylaspartate mutase sigma subunit: HKX69_00635, HKX69_33290; methylaspartate mutase epsilon subunit: HKX69_00640, HKX69_33295.
Itaconate <=> Itaconyl-CoA. ATP + Itaconate + CoA <=> ADP + Orthophosphate + Itaconyl-CoA (R02404, EC 6.2.1.5). Catalysed by succinyl-CoA synthetase alpha subunit: sucD (HKX69_05105), sucD (HKX69_13515); succinyl-CoA synthetase beta subunit: sucC (HKX69_05110), sucC (HKX69_13520).
Itaconyl-CoA <=> Itaconate. Succinyl-CoA + Itaconate <=> Succinate + Itaconyl-CoA (R02407, EC 2.8.3.-). Catalysed by itaconate CoA-transferase: HKX69_27535.
(S)-2-Methylmalate <=> (3S)-Citramalyl-CoA. Succinyl-CoA + (S)-2-Methylmalate <=> Succinate + (3S)-Citramalyl-CoA (R03154, EC 2.8.3.22). Catalysed by itaconate CoA-transferase: HKX69_27535.
